Lipid IV(A) biosynthesis in Cognatundibacterium oligocarboniphilum

Class: Glycolipid biosynthesis. Proteins placed by automatic annotation (unreviewed entries).

Sub-pathway: lipid IV(A) from (3R)-3-hydroxytetradecanoyl-[acyl-carrier-protein] and UDP-N-acetyl-alpha-D-glucosamine
Step 1 of 6: acyl-[acyl-carrier-protein]--UDP-N-acetylglucosamine O-acyltransferase (EC 2.3.1.129). Genes: lpxA (HV832_11075, A0A850QFP0)
  a (3R)-hydroxyacyl-[ACP] + UDP-N-acetyl-alpha-D-glucosamine = a UDP-3-O-[(3R)-3-hydroxyacyl]-N-acetyl-alpha-D-glucosamine + holo-[ACP] [RHEA:67812]
Step 2 of 6: UDP-3-O-acyl-N-acetylglucosamine deacetylase (EC 3.5.1.108). Genes: lpxC (HV832_12205, A0A850QMH4)
  a UDP-3-O-[(3R)-3-hydroxyacyl]-N-acetyl-alpha-D-glucosamine + H2O = a UDP-3-O-[(3R)-3-hydroxyacyl]-alpha-D-glucosamine + acetate [RHEA:67816]
Step 4 of 6: UDP-2,3-diacylglucosamine diphosphatase (EC 3.6.1.54). Genes: lpxH (HV832_02415, A0A850QIU5)
  UDP-2-N,3-O-bis[(3R)-3-hydroxytetradecanoyl]-alpha-D-glucosamine + H2O = 2-N,3-O-bis[(3R)-3-hydroxytetradecanoyl]-alpha-D-glucosaminyl 1-phosphate + UMP + 2 H(+) [RHEA:25213]
Step 6 of 6: tetraacyldisaccharide 4'-kinase (EC 2.7.1.130). Genes: lpxK (HV832_05225, A0A850QD21)
  a lipid A disaccharide + ATP = a lipid IVA + ADP + H(+) [RHEA:67840]
